MapMan bin: Coenzyme metabolism > tetrapyrrol biosynthesis > protoporphyrin IX formation > uroporphyrinogen III decarboxylase
Species: Triticum aestivum
Database: MapMan bin assignment (PLAZA 5.0)
Identifier: 7.12.4.1
Parent bin: Coenzyme metabolism > tetrapyrrol biosynthesis > protoporphyrin IX formation

Genes assigned to this bin (6):
LOC123061522 LOC123070166 LOC123078601 LOC123085806 LOC123092198 LOC123097534
